EMBL GEMs Bacillus niacini NBRC 15566: Nucleotides and nucleic acids
Organism: Bacillus niacini NBRC 15566
14 reactions and 10 genes.
The model file names no subsystems; reactions are grouped by the subsystem or pathway that their identifiers have in BiGG, VMH, KEGG or MetaCyc, so a group may be only a fragment of its pathway.

reaction | equation | compartment | EC | gene rule | PMID
3  nucleotidase  3  AMP | H2O + 3'-AMP => Adenosine + Phosphate | cytosol | 3.1.3.6 | WP_082799415.1 | -
3  nucleotidase  3  UMP | H2O + 3'-UMP => Phosphate + Uridine | cytosol | 3.1.3.6 | WP_082799415.1 | -
3  nucleotidase  3  cMP | H2O + 3'-cmp => Cytidine + Phosphate | cytosol | 3.1.3.6 | WP_082799415.1 | -
3  nucleotidase  guanosine 3  phosphate | H2O + 3'-GMP => Guanosine + Phosphate | cytosol | 3.1.3.6 | WP_082799415.1 | -
Deoxycytidine kinase | ATP + Deoxycytidine => ADP + DCMP + H+ | cytosol | 2.7.1.145, 2.7.1.213, 2.7.1.74 | ACN6MT_RS04055 | -
Deoxyinosine kinase | ATP + Deoxyinosine => ADP + DIMP | cytosol | - | ACN6MT_RS04050 | -
NAD kinase  GTP | GTP + NAD+ => GDP + H+ + NADP+ | cytosol | 2.7.1.23 | ACN6MT_RS26360 | -
NAD kinase  dATP | DATP + NAD+ => DADP + H+ + NADP+ | cytosol | 2.7.1.23 | ACN6MT_RS26360 | -
NAD kinase  dGTP | DGTP + NAD+ => DGDP + H+ + NADP+ | cytosol | 2.7.1.23 | ACN6MT_RS26360 | -
NAD kinase  dCTP | DCTP + NAD+ => DCDP + H+ + NADP+ | cytosol | 2.7.1.23 | ACN6MT_RS26360 | -
NAD kinase  dTTP | DTTP + NAD+ => DTDP + H+ + NADP+ | cytosol | 2.7.1.23 | ACN6MT_RS26360 | -
Phosphoribosylformylglycinamidine synthase | ATP + N2-Formyl-N1-(5-phospho-D-ribosyl)glycinamide + L-Glutamine + H2O => ADP + 2-(Formamido)-N1-(5-phospho-D-ribosyl)acetamidine + L-Glutamate + 2 H+ + Phosphate | cytosol | 6.3.5.3 | WP_063254693.1 and WP_063254694.1 and purS | -
Phosphoribosylaminoimidazole synthetase | ATP + 2-(Formamido)-N1-(5-phospho-D-ribosyl)acetamidine => ADP + 5-amino-1-(5-phospho-D-ribosyl)imidazole + H+ + Phosphate | cytosol | 6.3.3.1 | WP_063254691.1 | -
Uricase | 2 H2O + O2 + Urate => Allantoin + CO2 + Hydrogen peroxide | cytosol | 1.7.3.3 | WP_034672574.1 or WP_034672575.1 | -

Genes: WP_082799415.1, ACN6MT_RS04055, ACN6MT_RS04050, ACN6MT_RS26360, WP_063254691.1, WP_063254693.1, WP_063254694.1, purS, WP_034672574.1, WP_034672575.1